AGORA2 Bacteroides thetaiotaomicron ERR1022413: Glycolysis/gluconeogenesis
Organism: Bacteroides thetaiotaomicron ERR1022413
23 reactions and 30 genes.

reaction | equation | compartment | EC | gene rule | PMID
ACS: Acetyl Coenzyme A Synthetase | Acetate + ATP + CoA → Acetyl-CoA + AMP + Diphosphate | cytosol | 6.2.1.1 | - | -
PDHbr: pyruvate dehydrogenase (dihydrolipoamide) reversible | S-Acetyldihydrolipoamide + CoA ⇌ Acetyl-CoA + dihydrolipoamide | cytosol | 2.3.1.12 | ERR1022413.contigs.RAST.CDS.4867 | -
PDHc: pyruvate dehydrogenase (dihydrolipoamide dehydrogenase) | dihydrolipoamide + NAD+ → H+ + lipoamide + NADH | cytosol | 1.8.1.4 | ERR1022413.contigs.RAST.CDS.3348 or ERR1022413.contigs.RAST.CDS.4865 or ERR1022413.contigs.RAST.CDS.818 | -
ENO: Enolase | D-Glycerate 2-phosphate ⇌ H2O + Phosphoenolpyruvate | cytosol | 4.2.1.11 | ERR1022413.contigs.RAST.CDS.1810 | -
PYK: Pyruvate Kinase | ADP + H+ + Phosphoenolpyruvate → ATP + Pyruvate | cytosol | 2.7.1.40 | ERR1022413.contigs.RAST.CDS.1187 | -
PPDK: Pyruvate,phosphate dikinase. | ATP + phosphate + Pyruvate → AMP + H+ + Phosphoenolpyruvate + Diphosphate | cytosol | 2.7.9.1 | ERR1022413.contigs.RAST.CDS.3218 | -
PPS: phosphoenolpyruvate synthase | ATP + H2O + Pyruvate → AMP + 2 H+ + Phosphoenolpyruvate + phosphate | cytosol | 2.7.9.2 | ERR1022413.contigs.RAST.CDS.4365 | -
GALM1r: aldose 1-epimerase (glucose), reversible | beta D-glucose ⇌ D-glucose | cytosol | 5.1.3.3 | ERR1022413.contigs.RAST.CDS.1019 or ERR1022413.contigs.RAST.CDS.1196 or ERR1022413.contigs.RAST.CDS.189 or ERR1022413.contigs.RAST.CDS.3119 or ERR1022413.contigs.RAST.CDS.3122 | -
HEX1: Hexokinase (D-Glucose:ATP) | ATP + D-glucose → ADP + D-Glucose 6-phosphate + H+ | cytosol | 2.7.1.1, 2.7.1.2 | (ERR1022413.contigs.RAST.CDS.215 or ERR1022413.contigs.RAST.CDS.894) or ERR1022413.contigs.RAST.CDS.234 | -
G6PI: alpha-D-Glucose 6-phosphate ketol-isomerase | D-Glucose 6-phosphate ⇌ beta-D-glucose 6-phosphate | cytosol | 5.3.1.9 | ERR1022413.contigs.RAST.CDS.2766 | -
G6PI3: beta-D-Glucose 6-phosphate ketol-isomerase | beta-D-glucose 6-phosphate ⇌ D-Fructose 6-phosphate | cytosol | 5.3.1.9 | ERR1022413.contigs.RAST.CDS.2766 | -
PFK: Phosphofructokinase | ATP + D-Fructose 6-phosphate → ADP + D-Fructose 1,6-bisphosphate + H+ | cytosol | 2.7.1.11 | ERR1022413.contigs.RAST.CDS.4467 or ERR1022413.contigs.RAST.CDS.2202 | -
FBA: Fructose-Bisphosphate Aldolase | D-Fructose 1,6-bisphosphate ⇌ Dihydroxyacetone phosphate + Glyceraldehyde 3-phosphate | cytosol | 4.1.2.13 | ERR1022413.contigs.RAST.CDS.1501 or ERR1022413.contigs.RAST.CDS.1468 | -
TPI: Triose-Phosphate Isomerase | Dihydroxyacetone phosphate ⇌ Glyceraldehyde 3-phosphate | cytosol | 5.3.1.1 | ERR1022413.contigs.RAST.CDS.4678 or ERR1022413.contigs.RAST.CDS.4679 | -
GAPD: Glyceraldehyde-3-Phosphate Dehydrogenase | Glyceraldehyde 3-phosphate + NAD+ + phosphate ⇌ 3-Phospho-D-glyceroyl phosphate + H+ + NADH | cytosol | 1.2.1.12, 1.2.1.59 | ERR1022413.contigs.RAST.CDS.539 | -
PGK: Phosphoglycerate Kinase | 3-Phospho-D-glycerate + ATP ⇌ 3-Phospho-D-glyceroyl phosphate + ADP | cytosol | 2.7.2.3 | ERR1022413.contigs.RAST.CDS.1481 | -
FBP: Fructose-Bisphosphatase | D-Fructose 1,6-bisphosphate + H2O → D-Fructose 6-phosphate + phosphate | cytosol | 3.1.3.11 | ERR1022413.contigs.RAST.CDS.1701 | -
PGI: Glucose-6-Phosphate Isomerase | D-Glucose 6-phosphate ⇌ D-Fructose 6-phosphate | cytosol | 5.3.1.9 | ERR1022413.contigs.RAST.CDS.2766 | -
PGMT2: phosphoglucomutase | beta D-Glucose 1-phosphate ⇌ beta-D-glucose 6-phosphate | cytosol | 5.4.2.2 | ERR1022413.contigs.RAST.CDS.2763 | -
PGMT: Phosphoglucomutase | D-Glucose 1-phosphate ⇌ D-Glucose 6-phosphate | cytosol | 5.4.2.2, 5.4.2.5, 5.4.2.8 | ERR1022413.contigs.RAST.CDS.808 | -
HEXb: ATPD-glucose 6-phosphotransferase | ATP + beta D-glucose → ADP + beta-D-glucose 6-phosphate + H+ | cytosol | 2.7.1.1 | (ERR1022413.contigs.RAST.CDS.894 or ERR1022413.contigs.RAST.CDS.215) or ERR1022413.contigs.RAST.CDS.234 | -
PFK_2: Phosphofructokinase | ATP + D-Tagatose 6-phosphate → ADP + H+ + D-Tagatose 1,6-biphosphate | cytosol | 2.7.1.11 | ERR1022413.contigs.RAST.CDS.4467 or ERR1022413.contigs.RAST.CDS.2202 | -
PGM: Phosphoglycerate Mutase | D-Glycerate 2-phosphate ⇌ 3-Phospho-D-glycerate | cytosol | 5.4.2.1, 5.4.2.11, 5.4.2.12 | ERR1022413.contigs.RAST.CDS.1469 or ERR1022413.contigs.RAST.CDS.238 | -

Genes: ERR1022413.contigs.RAST.CDS.1810, ERR1022413.contigs.RAST.CDS.1501, ERR1022413.contigs.RAST.CDS.1468, ERR1022413.contigs.RAST.CDS.1701, ERR1022413.contigs.RAST.CDS.2766, ERR1022413.contigs.RAST.CDS.1019, ERR1022413.contigs.RAST.CDS.1196, ERR1022413.contigs.RAST.CDS.189, ERR1022413.contigs.RAST.CDS.3119, ERR1022413.contigs.RAST.CDS.3122, ERR1022413.contigs.RAST.CDS.539, ERR1022413.contigs.RAST.CDS.215, ERR1022413.contigs.RAST.CDS.894, ERR1022413.contigs.RAST.CDS.234, ERR1022413.contigs.RAST.CDS.4867, ERR1022413.contigs.RAST.CDS.3348, ERR1022413.contigs.RAST.CDS.4865, ERR1022413.contigs.RAST.CDS.818, ERR1022413.contigs.RAST.CDS.4467, ERR1022413.contigs.RAST.CDS.2202, ERR1022413.contigs.RAST.CDS.1481, ERR1022413.contigs.RAST.CDS.1469, ERR1022413.contigs.RAST.CDS.238, ERR1022413.contigs.RAST.CDS.808, ERR1022413.contigs.RAST.CDS.2763, ERR1022413.contigs.RAST.CDS.3218, ERR1022413.contigs.RAST.CDS.4365, ERR1022413.contigs.RAST.CDS.1187, ERR1022413.contigs.RAST.CDS.4678, ERR1022413.contigs.RAST.CDS.4679